Pathway: Small cell lung cancer - Cebus imitator (Panamanian white-faced capuchin)
KEGG pathway cimi05222
Organism: Cebus imitator (Panamanian white-faced capuchin) (Eukaryotes > Animals > Mammals > Primates)
Derived from the reference map by orthology, which does not show that the pathway is active here.
Class: Human Diseases > Cancer: specific types

## Interactions and regulation (reference wiring, genes placed by orthology)
* Retinoate/9-cis-Retinoic acid has lost its interaction with the complex of RXRA group (RXRA, RXRB, RXRG, 108304340 [RXRA]) + RARB.
* BCL2 inhibits BAX/108287107 [BAX].
* TP53 has lost its interaction with CDKN1A, GADD45B/GADD45G/GADD45A, BAX/108287107 [BAX], BAK1, DDB2 and POLK.
* 108281951 [CYC] group (108281951 [CYC], 108288191 [CYC], 108288636 [CYC], 108290168 [CYC], 108290453 [CYC], 108293847 [CYC], 108299683 [CYC], 108303234 [CYC], 108304381 [CYC], 108305303 [CYC], 108305848 [CYC], 108306377 [CYC], 108307291 [CYC], 108311641 [CYC], 108313879 [CYC]) has lost its interaction with CASP9.
* CASP9 has lost its interaction with CASP3/108310786 [CASP3].
* APAF1 has lost its interaction with CASP9.
* SKP2 inhibits CDKN1B.
* CDKN1B inhibits the complex of CCNE1/CCNE2/108301073 [CCNE] + CDK2.
* The complex of CCNE1/CCNE2/108301073 [CCNE] + CDK2 phosphorylates RB1.
* E2F1/E2F2/E2F3 dissociates from RB1.
* The complex of MAX + MYC induces expression of the complex of CDK4 group (CDK4, CDK6, 108304334 [CDK4], 108313247 [CDK4]) + CCND1.
* The complex of MAX + MYC inhibits ZBTB17.
* ZBTB17 induces expression of 108316267 [CDKN2B].
* 108316267 [CDKN2B] inhibits the complex of CDK4 group + CCND1.
* The complex of CDK4 group + CCND1 phosphorylates RB1.
* LAMC1 group (LAMC1, LAMB1, LAMA2, LAMA1, FN1, COL4A2, COL4A1, COL4A4, COL4A6, COL4A5, LAMA3, LAMA5, LAMA4, LAMB2, LAMB3, LAMB4, LAMC2, LAMC3, 108304799 [COL4A]) activates the complex of ITGB1 + ITGA2B group (ITGA2B, ITGA2, ITGA3, ITGA6, ITGAV).
* The complex of ITGB1 + ITGA2B group activates PTK2.
* PTK2 activates PIK3CD group (PIK3CD, PIK3CA, PIK3CB, PIK3R2, PIK3R1, PIK3R3).
* PIK3CD group is linked to AKT2/AKT1/AKT3 via Phosphatidylinositol-3,4,5-trisphosphate.
* AKT2/AKT1/AKT3 activates CHUK/IKBKB/IKBKG by phosphorylation.
* CHUK/IKBKB/IKBKG phosphorylates NFKBIA.
* NFKBIA dissociates from NFKB1/RELA.
* NFKB1/RELA induces expression of CCND1, BIRC3 group (BIRC3, BIRC2, XIAP, BIRC7), BCL2L1, TRAF1 group (TRAF1, TRAF2, TRAF3, TRAF6, TRAF4, TRAF5), PTGS2 and NOS2.
* PTEN has lost its interaction with Phosphatidylinositol-3,4,5-trisphosphate.

## Genes
* PIK3CD (108286022): phosphatidylinositol 4,5-bisphosphate 3-kinase catalytic subunit delta isoform isoform X1 [K00922; EC 2.7.1.153]
* PIK3CA (108287732): phosphatidylinositol 4,5-bisphosphate 3-kinase catalytic subunit alpha isoform [K00922; EC 2.7.1.153]
* PIK3CB (108300786): phosphatidylinositol 4,5-bisphosphate 3-kinase catalytic subunit beta isoform isoform X1 [K00922; EC 2.7.1.153]
* PTEN (108309821): phosphatidylinositol 3,4,5-trisphosphate 3-phosphatase and dual-specificity protein phosphatase PTEN isoform X2 [K01110; EC 3.1.3.16, 3.1.3.48, 3.1.3.67]
* FHIT (108303487): bis(5'-adenosyl)-triphosphatase isoform X1 [K01522; EC 3.6.1.29]
* APAF1 (108290860): apoptotic protease-activating factor 1 [K02084]
* 108304334: LOW QUALITY PROTEIN: cyclin-dependent kinase 4-like [K02089; EC 2.7.11.22]
* CDK4 (108309741): cyclin-dependent kinase 4 [K02089; EC 2.7.11.22]
* 108313247: cyclin-dependent kinase 4-like [K02089; EC 2.7.11.22]
* CDK6 (108309877): cyclin-dependent kinase 6 isoform X1 [K02091; EC 2.7.11.22]
* BAX (108283911): apoptosis regulator BAX [K02159]
* 108287107: apoptosis regulator BAX [K02159]
* BCL2 (108304605): apoptosis regulator Bcl-2 isoform X2 [K02161]
* CASP3 (108288114): caspase-3 isoform X2 [K02187; EC 3.4.22.56]
* 108310786: caspase-3-like [K02187; EC 3.4.22.56]
* CDK2 (108296806): cyclin-dependent kinase 2 isoform X1 [K02206; EC 2.7.11.22]
* NFKB1 (108289254): nuclear factor NF-kappa-B p105 subunit isoform X1 [K02580]
* PIK3R2 (108284538): phosphatidylinositol 3-kinase regulatory subunit beta [K02649]
* PIK3R1 (108295514): phosphatidylinositol 3-kinase regulatory subunit alpha isoform X1 [K02649]
* PIK3R3 (108312772): phosphatidylinositol 3-kinase regulatory subunit gamma isoform X1 [K02649]
* TRAF1 (108285843): TNF receptor-associated factor 1 [K03172]
* TRAF2 (108287258): TNF receptor-associated factor 2 isoform X2 [K03173; EC 2.3.2.27]
* TRAF3 (108304024): TNF receptor-associated factor 3 isoform X1 [K03174]
* TRAF6 (108305750): TNF receptor-associated factor 6 isoform X1 [K03175; EC 2.3.2.27]
* POLK (108303724): DNA polymerase kappa isoform X1 [K03511; EC 2.7.7.7]
* SKP2 (108317630): S-phase kinase-associated protein 2 isoform X1 [K03875]
* MYC (108283896): myc proto-oncogene protein [K04377]
* CASP9 (108286842): caspase-9 [K04399; EC 3.4.22.62]
* GADD45B (108288511): growth arrest and DNA damage-inducible protein GADD45 beta [K04402]
* GADD45G (108304315): growth arrest and DNA damage-inducible protein GADD45 gamma [K04402]
* GADD45A (108307085): growth arrest and DNA damage-inducible protein GADD45 alpha [K04402]
* TP53 (108306559): cellular tumor antigen p53 isoform X1 [K04451]
* MAX (108308255): protein max isoform X1 [K04453]
* AKT2 (108285792): RAC-beta serine/threonine-protein kinase isoform X1 [K04456; EC 2.7.11.1]
* AKT1 (108287186): RAC-alpha serine/threonine-protein kinase [K04456; EC 2.7.11.1]
* AKT3 (108306856): RAC-gamma serine/threonine-protein kinase isoform X1 [K04456; EC 2.7.11.1]
* CHUK (108306378): inhibitor of nuclear factor kappa-B kinase subunit alpha [K04467; EC 2.7.11.10]
* CCND1 (108294139): G1/S-specific cyclin-D1 [K04503]
* BCL2L1 (108293471): bcl-2-like protein 1 [K04570]
* 108316267: cyclin-dependent kinase inhibitor 2B [K04685]
* XIAP (108281831): E3 ubiquitin-protein ligase XIAP isoform X1 [K04725; EC 2.3.2.27]
* NFKBIA (108306065): NF-kappa-B inhibitor alpha [K04734]
* RELA (108310400): transcription factor p65 isoform X2 [K04735]
* LAMC1 (108301352): laminin subunit gamma-1 [K05635]
* LAMB1 (108316760): laminin subunit beta-1 [K05636]
* LAMA2 (108307784): laminin subunit alpha-2 [K05637]
* LAMA1 (108314822): laminin subunit alpha-1 [K05637]
* FN1 (108308919): fibronectin isoform X1 [K05717]
* ITGB1 (108309195): integrin beta-1 isoform X1 [K05719]
* PTK2 (108284810): focal adhesion kinase 1 isoform X11 [K05725; EC 2.7.10.2]
* COL4A2 (108284882): collagen alpha-2(IV) chain [K06237]
* COL4A1 (108284888): collagen alpha-1(IV) chain [K06237]
* COL4A4 (108304798): collagen alpha-4(IV) chain isoform X1 [K06237]
* 108304799: collagen alpha-3(IV) chain isoform X1 [K06237]
* COL4A6 (108316552): collagen alpha-6(IV) chain isoform X1 [K06237]
* COL4A5 (108316553): collagen alpha-5(IV) chain isoform X1 [K06237]
* LAMA3 (108282567): laminin subunit alpha-3 isoform X3 [K06240]
* LAMA5 (108285951): laminin subunit alpha-5 isoform X1 [K06240]
* LAMA4 (108289721): laminin subunit alpha-4 isoform X1 [K06241]
* LAMB2 (108287982): laminin subunit beta-2 [K06243]
* LAMB3 (108302115): laminin subunit beta-3 [K06244]
* LAMB4 (108316764): laminin subunit beta-4 isoform X1 [K06245]
* LAMC2 (108301356): laminin subunit gamma-2 [K06246]
* LAMC3 (108283047): laminin subunit gamma-3 [K06247]
* ITGA2B (108294289): integrin alpha-IIb [K06476]
* ITGA2 (108307754): integrin alpha-2 isoform X1 [K06481]
* ITGA3 (108312284): integrin alpha-3 isoform X1 [K06482]
* ITGA6 (108310980): integrin alpha-6 isoform X1 [K06485]
* ITGAV (108315634): integrin alpha-V [K06487]
* RB1 (108309540): retinoblastoma-associated protein isoform X1 [K06618]
* E2F3 (108314944): transcription factor E2F3 isoform X3 [K06620]
* CDKN1B (108304025): cyclin-dependent kinase inhibitor 1B [K06624]
* CDKN1A (108299987): cyclin-dependent kinase inhibitor 1 [K06625]
* CCNE1 (108283527): G1/S-specific cyclin-E1 isoform X1 [K06626]
* 108301073: G1/S-specific cyclin-E1-like [K06626]
* CCNE2 (108310921): G1/S-specific cyclin-E2 [K06626]
* IKBKB (108316185): inhibitor of nuclear factor kappa-B kinase subunit beta isoform X1 [K07209; EC 2.7.11.10]
* IKBKG (108298093): NF-kappa-B essential modulator isoform X1 [K07210]
* RXRA (108292290): retinoic acid receptor RXR-alpha isoform X1 [K08524]
* 108304340: retinoid X receptor alpha [K08524]
* RXRB (108300058): retinoic acid receptor RXR-beta isoform X1 [K08525]
* RXRG (108308292): retinoic acid receptor RXR-gamma [K08526]
* RARB (108287681): retinoic acid receptor beta [K08528]
* 108281951: cytochrome c [K08738]
* 108288191: cytochrome c [K08738]
* 108288636: cytochrome c [K08738]
* 108290168: cytochrome c [K08738]
* 108290453: cytochrome c [K08738]
* 108293847: cytochrome c [K08738]
* 108299683: cytochrome c [K08738]
* 108303234: cytochrome c [K08738]
* 108304381: cytochrome c [K08738]
* 108305303: cytochrome c [K08738]
* 108305848: cytochrome c [K08738]
* 108306377: cytochrome c [K08738]
* 108307291: cytochrome c [K08738]
* 108311641: cytochrome c [K08738]
* 108313879: cytochrome c [K08738]
* E2F2 (108308638): transcription factor E2F2 [K09389]
* TRAF4 (108313656): TNF receptor-associated factor 4 [K09848]
* TRAF5 (108302141): TNF receptor-associated factor 5 isoform X4 [K09849]
* DDB2 (108304850): DNA damage-binding protein 2 isoform X1 [K10140]
* ZBTB17 (108287007): zinc finger and BTB domain-containing protein 17 isoform X2 [K10500]
* PTGS2 (108301379): prostaglandin G/H synthase 2 [K11987; EC 1.14.99.1]
* NOS2 (108296912): nitric oxide synthase, inducible [K13241; EC 1.14.13.39]
* BAK1 (108300037): bcl-2 homologous antagonist/killer [K14021]
* BIRC3 (108307639): baculoviral IAP repeat-containing protein 3 isoform X1 [K16060]
* BIRC2 (108315419): baculoviral IAP repeat-containing protein 2 isoform X1 [K16060]
* BIRC7 (108294002): baculoviral IAP repeat-containing protein 7 isoform X2 [K16061]
* E2F1 (108292968): transcription factor E2F1 [K17454]
